Organism: Balearica regulorum gibbericeps. Proteins placed by automatic annotation (unreviewed entries).

Member: 3-hydroxyacyl-[acyl-carrier-protein] dehydratase (EC 4.2.1.59); 3-oxoacyl-[acyl-carrier-protein] reductase (EC 1.1.1.100); beta-ketoacyl-[acyl-carrier-protein] synthase I (EC 2.3.1.41); [acyl-carrier-protein] S-malonyltransferase (EC 2.3.1.39); enoyl-[acyl-carrier-protein] reductase (NADPH, Re-specific) (EC 1.3.1.39); enoyl-[acyl-carrier-protein] reductase (EC 1.3.1.104); oleoyl-[acyl-carrier-protein] hydrolase (EC 3.1.2.14); [acyl-carrier-protein] S-acetyltransferase (EC 2.3.1.38). Genes: N312_09148 (A0A087V2J6)
  a (3R)-hydroxyacyl-[ACP] = a (2E)-enoyl-[ACP] + H2O [RHEA:13097]
  (3R)-hydroxydecanoyl-[ACP] = (2E)-decenoyl-[ACP] + H2O [RHEA:41860]
  a (3R)-hydroxyacyl-[ACP] + NADP(+) = a 3-oxoacyl-[ACP] + NADPH + H(+) [RHEA:17397]
  a fatty acyl-[ACP] + malonyl-[ACP] + H(+) = a 3-oxoacyl-[ACP] + holo-[ACP] + CO2 [RHEA:22836]
  holo-[ACP] + malonyl-CoA = malonyl-[ACP] + CoA [RHEA:41792]
  octanoyl-[ACP] + malonyl-[ACP] + H(+) = 3-oxodecanoyl-[ACP] + holo-[ACP] + CO2 [RHEA:41852]
  dodecanoyl-[ACP] + malonyl-[ACP] + H(+) = 3-oxotetradecanoyl-[ACP] + holo-[ACP] + CO2 [RHEA:41884]
  decanoyl-[ACP] + malonyl-[ACP] + H(+) = 3-oxododecanoyl-[ACP] + holo-[ACP] + CO2 [RHEA:41868]
  hexanoyl-[ACP] + malonyl-[ACP] + H(+) = 3-oxooctanoyl-[ACP] + holo-[ACP] + CO2 [RHEA:41836]
  tetradecanoyl-[ACP] + malonyl-[ACP] + H(+) = 3-oxohexadecanoyl-[ACP] + holo-[ACP] + CO2 [RHEA:41900]
  butanoyl-[ACP] + malonyl-[ACP] + H(+) = 3-oxohexanoyl-[ACP] + holo-[ACP] + CO2 [RHEA:41820]
  a 2,3-saturated acyl-[ACP] + NADP(+) = a (2E)-enoyl-[ACP] + NADPH + H(+) [RHEA:22564]
  (3R)-hydroxyhexadecanoyl-[ACP] = (2E)-hexadecenoyl-[ACP] + H2O [RHEA:41908]
  3-oxobutanoyl-[ACP] + NADPH + H(+) = (3R)-hydroxybutanoyl-[ACP] + NADP(+) [RHEA:41804]
  3-oxohexadecanoyl-[ACP] + NADPH + H(+) = (3R)-hydroxyhexadecanoyl-[ACP] + NADP(+) [RHEA:41904]
  (3R)-hydroxyoctanoyl-[ACP] = (2E)-octenoyl-[ACP] + H2O [RHEA:41844]
  (3R)-hydroxydodecanoyl-[ACP] = (2E)-dodecenoyl-[ACP] + H2O [RHEA:41876]
  (2E)-butenoyl-[ACP] + NADPH + H(+) = butanoyl-[ACP] + NADP(+) [RHEA:41812]
  (3R)-hydroxybutanoyl-[ACP] = (2E)-butenoyl-[ACP] + H2O [RHEA:41808]
  (3R)-hydroxytetradecanoyl-[ACP] = (2E)-tetradecenoyl-[ACP] + H2O [RHEA:41892]
  3-oxohexanoyl-[ACP] + NADPH + H(+) = (3R)-hydroxyhexanoyl-[ACP] + NADP(+) [RHEA:41824]
  hexadecanoyl-[ACP] + malonyl-[ACP] + H(+) = 3-oxooctadecanoyl-[ACP] + holo-[ACP] + CO2 [RHEA:41916]
  3-oxooctanoyl-[ACP] + NADPH + H(+) = (3R)-hydroxyoctanoyl-[ACP] + NADP(+) [RHEA:41840]
  (3R)-hydroxyhexanoyl-[ACP] = (2E)-hexenoyl-[ACP] + H2O [RHEA:41828]
  3-oxodecanoyl-[ACP] + NADPH + H(+) = (3R)-hydroxydecanoyl-[ACP] + NADP(+) [RHEA:41856]
  (2E)-tetradecenoyl-[ACP] + NADPH + H(+) = tetradecanoyl-[ACP] + NADP(+) [RHEA:41896]
  (2E)-decenoyl-[ACP] + NADPH + H(+) = decanoyl-[ACP] + NADP(+) [RHEA:41864]
  (2E)-dodecenoyl-[ACP] + NADPH + H(+) = dodecanoyl-[ACP] + NADP(+) [RHEA:41880]
  acetyl-[ACP] + malonyl-[ACP] + H(+) = 3-oxobutanoyl-[ACP] + holo-[ACP] + CO2 [RHEA:41800]
  3-oxotetradecanoyl-[ACP] + NADPH + H(+) = (3R)-hydroxytetradecanoyl-[ACP] + NADP(+) [RHEA:41888]
  (2E)-octenoyl-[ACP] + NADPH + H(+) = octanoyl-[ACP] + NADP(+) [RHEA:41848]
  (3R)-hydroxyoctadecanoyl-[ACP] = (2E)-octadecenoyl-[ACP] + H2O [RHEA:41924]
  3-oxododecanoyl-[ACP] + NADPH + H(+) = (3R)-hydroxydodecanoyl-[ACP] + NADP(+) [RHEA:41872]
  (2E)-hexenoyl-[ACP] + NADPH + H(+) = hexanoyl-[ACP] + NADP(+) [RHEA:41832]
  (2E)-hexadecenoyl-[ACP] + NADPH + H(+) = hexadecanoyl-[ACP] + NADP(+) [RHEA:41912]
  hexadecanoyl-[ACP] + H2O = hexadecanoate + holo-[ACP] + H(+) [RHEA:41932]
  holo-[ACP] + acetyl-CoA = acetyl-[ACP] + CoA [RHEA:41788]
  (2E)-octadecenoyl-[ACP] + NADPH + H(+) = octadecanoyl-[ACP] + NADP(+) [RHEA:41928]
  tetradecanoyl-[ACP] + H2O = tetradecanoate + holo-[ACP] + H(+) [RHEA:30123]
  3-oxooctadecanoyl-[ACP] + NADPH + H(+) = (3R)-hydroxyoctadecanoyl-[ACP] + NADP(+) [RHEA:41920]
Member: [acyl-carrier-protein] S-malonyltransferase (EC 2.3.1.39). Genes: N312_07489 (A0A087V3F1)
  holo-[ACP] + malonyl-CoA = malonyl-[ACP] + CoA [RHEA:41792]
Member: very-long-chain (3R)-3-hydroxyacyl-CoA dehydratase (EC 4.2.1.134). Genes: N312_12829 (A0A087VHN8), N312_01025 (A0A087VKA7)
  a very-long-chain (3R)-3-hydroxyacyl-CoA = a very-long-chain (2E)-enoyl-CoA + H2O [RHEA:45812]
  (3R)-hydroxyhexadecanoyl-CoA = (2E)-hexadecenoyl-CoA + H2O [RHEA:39159]

Pathway: fatty acid biosynthesis (lipid metabolism) in Balearica regulorum gibbericeps.
